Tricarboxylic acid cycle in Nitrincola nitratireducens

Class: Carbohydrate metabolism. Proteins placed by automatic annotation (unreviewed entries).

Sub-pathway: oxaloacetate from (S)-malate (quinone route)
Step 1 of 1: malate dehydrogenase (quinone) (EC 1.1.5.4). Genes: mqo (D791_00496, W9V0Z0)
  (S)-malate + a quinone = a quinol + oxaloacetate [RHEA:46012]

Sub-pathway: isocitrate from oxaloacetate
Step 1 of 2: citrate synthase (unknown stereospecificity) (EC 2.3.3.16); citrate (Si)-synthase (EC 2.3.3.1). Genes: gltA (D791_00461, W9V0V1)
  oxaloacetate + acetyl-CoA + H2O = citrate + CoA + H(+) [RHEA:16845]
Step 1 of 2: citrate synthase (unknown stereospecificity) (EC 2.3.3.16); citrate (Si)-synthase (EC 2.3.3.1); 2-methylcitrate synthase (EC 2.3.3.5). Genes: prpC (D791_03073, W9VH08)
  oxaloacetate + acetyl-CoA + H2O = citrate + CoA + H(+) [RHEA:16845]
  propanoyl-CoA + oxaloacetate + H2O = (2S,3S)-2-methylcitrate + CoA + H(+) [RHEA:23780]
Step 2 of 2: aconitate hydratase (EC 4.2.1.3). Genes: citB (D791_00845, W9VQ72)
  citrate = D-threo-isocitrate [RHEA:10336]

Sub-pathway: succinate from succinyl-CoA (ligase route)
Step 1 of 1: succinate--CoA ligase (ADP-forming) (EC 6.2.1.5); succinate--CoA ligase (GDP-forming) (EC 6.2.1.4). Genes: sucD (D791_00471, W9V0W3)
  succinate + ATP + CoA = succinyl-CoA + ADP + phosphate [RHEA:17661]
  GTP + succinate + CoA = succinyl-CoA + GDP + phosphate [RHEA:22120]

Sub-pathway: fumarate from succinate (eukaryal route)
Step 1 of 1: succinate dehydrogenase (EC 1.3.5.1). Genes: sdhA (D791_00464, W9V8A0)
  a quinone + succinate = fumarate + a quinol [RHEA:40523]

Not placed at a step:
Other members. Genes: sdhD (D791_00463, W9VRR3)
